Pathway: VEGF signaling pathway - Indicator indicator (greater honeyguide)
KEGG pathway iin04370
Organism: Indicator indicator (greater honeyguide) (Eukaryotes > Animals > Birds > other Telluraves)
The steps and any description are KEGG's general ones. This genome's genes are matched to them by orthology.
Only part of this genome's gene assignments is listed here.
Class: Environmental Information Processing > Signal transduction

[Interactions and regulation (reference wiring, genes placed by orthology)]
* KRAS/NRAS activates RAF1.
* RAF1 activates MAP2K1/MAP2K2 by phosphorylation.
* MAP2K1/MAP2K2 activates MAPK1 by phosphorylation.
* VEGFA activates KDR.
* KDR activates PLCG1/PLCG2/128970439 [PLCG1], SHC2, PTK2, PXN, CDC42, PIK3CB group (PIK3CB, PIK3CA, PIK3CD, PIK3R3, PIK3R2, PIK3R1) and SRC.
* PLCG1/PLCG2/128970439 [PLCG1] activates PPP3CB/PPP3CA/PPP3R1 via Calcium cation.
* PLCG1/PLCG2/128970439 [PLCG1] activates PRKCA/PRKCB via Diacylglycerol.
* PRKCA/PRKCB activates RAF1.
* SRC activates PIK3CB group.
* PIK3CB group activates RAC2 and AKT3/AKT1 via Phosphatidylinositol-3,4,5-trisphosphate.
* AKT3/AKT1 inhibits CASP9 by phosphorylation.
* CDC42 activates MAPK14 group (MAPK14, MAPK13, MAPK12, MAPK11).
* MAPK14 group activates MAPKAPK2/MAPKAPK3 by phosphorylation.

[Genes]
* PIK3CB (128970641): phosphatidylinositol-4,5-bisphosphate 3-kinase catalytic subunit alpha/beta/delta [K00922; EC 2.7.1.153]
* PIK3CA (128970935): phosphatidylinositol-4,5-bisphosphate 3-kinase catalytic subunit alpha/beta/delta [K00922; EC 2.7.1.153]
* PIK3CD (128977418): phosphatidylinositol-4,5-bisphosphate 3-kinase catalytic subunit alpha/beta/delta [K00922; EC 2.7.1.153]
* 128970439: phosphatidylinositol phospholipase C, gamma-1 [K01116; EC 3.1.4.11]
* PLCG1 (128974977): phosphatidylinositol phospholipase C, gamma-1 [K01116; EC 3.1.4.11]
* PIK3R3 (128969723): phosphoinositide-3-kinase regulatory subunit alpha/beta/delta [K02649]
* PIK3R2 (128978213): phosphoinositide-3-kinase regulatory subunit alpha/beta/delta [K02649]
* PIK3R1 (128979761): phosphoinositide-3-kinase regulatory subunit alpha/beta/delta [K02649]
* PRKCA (128976680): classical protein kinase C alpha type [K02677; EC 2.7.11.13]
* PPP3CB (128968336): serine/threonine-protein phosphatase 2B catalytic subunit [K04348; EC 3.1.3.16]
* PPP3CA (128968736): serine/threonine-protein phosphatase 2B catalytic subunit [K04348; EC 3.1.3.16]
* RAF1 (128971760): RAF proto-oncogene serine/threonine-protein kinase [K04366; EC 2.7.11.1]
* MAP2K1 (128972032): mitogen-activated protein kinase kinase 1 [K04368; EC 2.7.12.2]
* MAP2K2 (128978293): mitogen-activated protein kinase kinase 2 [K04369; EC 2.7.12.2]
* MAPK1 (128975794): mitogen-activated protein kinase 1/3 [K04371; EC 2.7.11.24]
* CDC42 (128977446): cell division control protein 42 [K04393]
* CASP9 (128977421): caspase 9 [K04399; EC 3.4.22.62]
* MAPK14 (128978007): p38 MAP kinase [K04441; EC 2.7.11.24]
* MAPK13 (128978008): p38 MAP kinase [K04441; EC 2.7.11.24]
* MAPK12 (128980824): p38 MAP kinase [K04441; EC 2.7.11.24]
* MAPK11 (128981209): p38 MAP kinase [K04441; EC 2.7.11.24]
* MAPKAPK2 (128978075): mitogen-activated protein kinase-activated protein kinase 2 [K04443; EC 2.7.11.1]
* MAPKAPK3 (128971680): mitogen-activated protein kinase-activated protein kinase 3 [K04444; EC 2.7.11.1]
* AKT3 (128980721): RAC serine/threonine-protein kinase [K04456; EC 2.7.11.1]
* AKT1 (128981823): RAC serine/threonine-protein kinase [K04456; EC 2.7.11.1]
* KDR (128968713): kinase insert domain protein receptor [K05098; EC 2.7.10.1]
* VEGFA (128976881): vascular endothelial growth factor A [K05448]
* SRC (128975208): tyrosine-protein kinase Src [K05704; EC 2.7.10.2]
* PTK2 (128970461): focal adhesion kinase 1 [K05725; EC 2.7.10.2]
* PXN (128975540): paxillin [K05760]
* PLCG2 (128973293): phosphatidylinositol phospholipase C, gamma-2 [K05859; EC 3.1.4.11]
* PPP3R1 (128968913): serine/threonine-protein phosphatase 2B regulatory subunit [K06268]
* KRAS (128971257): GTPase KRas [K07827]
* NRAS (128978118): GTPase NRas [K07828]
* RAC2 (128971327): Ras-related C3 botulinum toxin substrate 2 [K07860]
* PTGS2 (128969447): prostaglandin-endoperoxide synthase 2 [K11987; EC 1.14.99.1]
* SHC2 (128980026): SHC-transforming protein 2 [K17447]
* PRKCB (128974659): classical protein kinase C beta type [K19662; EC 2.7.11.13]
